Organism: Paracoccus laeviglucosivorans. Proteins placed by automatic annotation (unreviewed entries).

Sub-pathway: (S)-dihydroorotate from bicarbonate
Step 1 of 3: carbamoyl-phosphate synthase (glutamine-hydrolyzing) (EC 6.3.5.5); glutaminase (EC 3.5.1.2). Genes: carA (SAMN06265221_10116, A0A521AB62)
  hydrogencarbonate + L-glutamine + 2 ATP + H2O = carbamoyl phosphate + L-glutamate + 2 ADP + phosphate + 2 H(+) [RHEA:18633]
  L-glutamine + H2O = L-glutamate + NH4(+) [RHEA:15889]
Step 1 of 3: carbamoyl-phosphate synthase (glutamine-hydrolyzing) (EC 6.3.5.5); carbamoyl-phosphate synthase (ammonia) (EC 6.3.4.16). Genes: carB (SAMN06265221_105146, A0A521CT63)
  hydrogencarbonate + L-glutamine + 2 ATP + H2O = carbamoyl phosphate + L-glutamate + 2 ADP + phosphate + 2 H(+) [RHEA:18633]
  hydrogencarbonate + NH4(+) + 2 ATP = carbamoyl phosphate + 2 ADP + phosphate + 2 H(+) [RHEA:18029]
Step 2 of 3: aspartate carbamoyltransferase (EC 2.1.3.2). Genes: pyrB (SAMN06265221_1135, A0A521EGB3)
  carbamoyl phosphate + L-aspartate = N-carbamoyl-L-aspartate + phosphate + H(+) [RHEA:20013]
Step 3 of 3: dihydroorotase (EC 3.5.2.3). Genes: pyrC (SAMN06265221_104235, A0A521CE21)
  (S)-dihydroorotate + H2O = N-carbamoyl-L-aspartate + H(+) [RHEA:24296]

Sub-pathway: orotate from (S)-dihydroorotate (quinone route)
Step 1 of 1: dihydroorotate dehydrogenase (quinone) (EC 1.3.5.2). Genes: pyrD (SAMN06265221_104336, A0A521CHT2)
  (S)-dihydroorotate + a quinone = orotate + a quinol [RHEA:30187]

Sub-pathway: UMP from orotate
Step 1 of 2: orotate phosphoribosyltransferase (EC 2.4.2.10). Genes: pyrE (SAMN06265221_104236, A0A521CG55)
  orotidine 5'-phosphate + diphosphate = orotate + 5-phospho-alpha-D-ribose 1-diphosphate [RHEA:10380]
Step 2 of 2: orotidine-5'-phosphate decarboxylase (EC 4.1.1.23). Genes: pyrF (SAMN06265221_13614, A0A521FR46)
  orotidine 5'-phosphate + H(+) = UMP + CO2 [RHEA:11596]

Pathway: UMP biosynthesis via de novo pathway (pyrimidine metabolism) in Paracoccus laeviglucosivorans.
